1977869.3 (emmamglass/ProbioticsAndWomensHealth): Alanine, aspartate and glutamate metabolism
Organism: Vagococcus vulneris
15 reactions and 19 genes.
The model file names no subsystems; reactions are grouped by the subsystem or pathway that their identifiers have in BiGG, VMH, KEGG or MetaCyc, so a group may be only a fragment of its pathway.
The model names genes by KEGG entries, such as vpi:BW732_02290. These are probably homologs, not this organism's own genes.

1. Glucosamine--Fructose-6-Phosphate Aminotransferase (Isomerizing), EC 2.6.1.16
   L-Glutamine + D-fructose-6-phosphate ⇌ D-Glucosamine phosphate + L-Glutamate  (cytosol)
   Genes: vpi:BW732_02290

2. Glutamate Dehydrogenase 2, EC 1.4.1.3, 1.4.1.4
   H2O + NADP + L-Glutamate ⇌ NADPH + NH3 + 2-Oxoglutarate + H+  (cytosol)
   Genes: vpi:BW732_00830 or mbj:KQ51_01037

3. 2-oxoglutarate-glutamate aminotransferase, EC 2.6.1.1
   2-Oxoglutarate + L-Aspartate ⇌ L-Glutamate + Oxaloacetate  (cytosol)
   Genes: pfu:PF0522

4. GLUDC, EC 4.1.1.15
   L-Glutamate + H+ → CO2 + GABA  (cytosol)
   Genes: vpi:BW732_03935

5. ALT, EC 2.6.1.2
   2-Oxoglutarate + L-Alanine ⇌ Pyruvate + L-Glutamate  (cytosol)
   Genes: vpi:BW732_03735

6. L-Alanine:NAD+ oxidoreductase (deaminating), EC 1.4.1.1
   H2O + NAD + L-Alanine ⇌ NADH + NH3 + Pyruvate + H+  (cytosol)
   Genes: vpi:BW732_02070

7. Glutamate-Ammonia Ligase, EC 6.3.1.2
   ATP + NH3 + L-Glutamate → ADP + Phosphate + L-Glutamine + H+  (cytosol)
   Genes: vpi:BW732_02315

8. GLUN, EC 3.5.1.2, 3.5.1.38, 6.3.5.4
   H2O + L-Glutamine → NH3 + L-Glutamate  (cytosol)
   Genes: haxi:HAALTHF_04080n or vpi:BW732_00445 or vpi:BW732_00440

9. AS, EC 6.3.5.4
   H2O + ATP + L-Aspartate + L-Glutamine → PPi + AMP + L-Glutamate + 2 H+ + L-Asparagine  (cytosol)
   Genes: vpi:BW732_06705

10. ASNN, EC 3.5.1.1, 3.5.1.38
   L-Asparagine + H2O → NH3 + L-Aspartate  (cytosol)
   Genes: vpi:BW732_11145 or lec:LGMK_02530

11. Aspartate Racemase, EC 5.1.1.13
   L-Aspartate ⇌ D-Aspartate  (cytosol)
   Genes: vpi:BW732_06715

12. L-Aspartate 4-Carboxy-Lyase (L-Alanine-Forming), EC 4.1.1.12
   L-Aspartate + H+ → CO2 + L-Alanine  (cytosol)
   Genes: eav:EH197_06745

13. ARGSS, EC 6.3.4.5
   Citrulline + ATP + L-Aspartate → L-Argininosuccinate + PPi + AMP + 2 H+  (cytosol)
   Genes: lgz:NCTC10812_00754

14. 2-(Nomega-L-arginino)succinate arginine-lyase (fumarate-forming), EC 4.3.2.1
   L-Argininosuccinate ⇌ L-Arginine + Fumarate  (cytosol)
   Genes: liv:LIV_2078

15. L-Asparagine:2-oxo-acid aminotransferase, EC 2.6.1.14
   2-Oxo acid + L-Asparagine ⇌ 2-Oxosuccinamate + L-Amino acid  (cytosol)
   Genes: vpi:BW732_01570